glycine cleavage

Organism: Zea mays NC358
Source: MaizeGDB_E2P2_NC358 E2P2 pathway table (computationally predicted pathway/genome database)

Reaction steps:
1. glycine + a [glycine-cleavage complex H protein] N6-[(R)-lipoyl]-L-lysine + H+ <=> a [glycine-cleavage complex H protein] N6-aminomethyldihydrolipoyl-L-lysine + CO2 (EC 1.4.4.2; GCVP-RXN)
   enzyme: glycine dehydrogenase (aminomethyl-transferring), encoded by Zm00037ab267060, Zm00037ab411280
   follows step 3
2. a [glycine-cleavage complex H protein] N6-aminomethyldihydrolipoyl-L-lysine + a tetrahydrofolate <=> a [glycine-cleavage complex H protein] N6-dihydrolipoyl-L-lysine + a 5,10-methylenetetrahydrofolate + ammonium (EC 2.1.2.10; GCVT-RXN)
   enzyme: aminomethyltransferase, encoded by Zm00037ab070270
3. a [glycine-cleavage complex H protein] N6-dihydrolipoyl-L-lysine + NAD+ <=> a [glycine-cleavage complex H protein] N6-[(R)-lipoyl]-L-lysine + NADH + H+ (EC 1.8.1.4; RXN-8629)
   enzyme: dihydrolipoyl dehydrogenase, encoded by Zm00037ab131520, Zm00037ab286650, Zm00037ab344480, Zm00037ab344810, Zm00037ab349430

Genes (8): Zm00037ab267060, Zm00037ab411280, Zm00037ab070270, Zm00037ab131520, Zm00037ab286650, Zm00037ab344480, Zm00037ab344810, Zm00037ab349430

Identifier: GLYCLEAV-PWY
Synonyms: glycine cleavage system; glycine decarboxylase complex; gcv system; glycine cleavage complex
Pathway class: Glycine Degradation
Evidence in the reference record: experimental

Summary (from the reference record of this pathway):
General Background 2-oxo acid dehydrogenase complexes convert 2-oxo acids to the corresponding acyl-CoA derivatives and produce NADH and CO2 in an irreversible reaction. Five members of this family are known at present, including the pyruvate dehydrogenase complex (PDHC), the 2-oxoglutarate dehydrogenase complex (OGDHC), the branched-chain α-keto acid dehydrogenase complex (BCDHC), the glycine cleavage complex (GDHC - this pathway), and the acetoin dehydrogenase complex (ADHC). They all function at strategic points in (usually aerobic) catabolic pathways and are subject to stringent control [PMID 9655933]. With the exception of GDHC, the 2-oxo acid dehydrogenase complexes share a common structure. They consist of three main components, namely a 2-oxo acid dehydrogenase (E1), a dihydrolipoamide acyltransferase (E2), and dihydrolipoamide dehydrogenase (E3). In Gram-positive bacteria and mitochondria, the E1 component is a heterodimer composed of two subunits, while in Gram-negative bacteria it is made of a single type of subunit. In all cases described so far, many copies of each subunit assemble to form the full complex. For example, the Escherichia coli K-12 pyruvate dehydrogenase comprises 24, 24, and 12 units of the E1, E2, and E3 components, respectively. The core of the complex is made of either 24 (Gram-negative bacteria) or 60 (mitochondria) E2 units, which contain the lipoyl active site in the form of lipoyllysine, as well as binding sites for the other two subunits. E1, which contains a thiamine diphosphate cofactor, catalyzes the binding of the 2-oxo acid to the lipoyl group of E2, which then transfers an acyl group (the nature of the acyl group depends on the particular enzyme) to coenzyme A, forming an acyl-CoA. During this transfer, the lipoyl group is reduced to dihydrolipoyl. E3 then transfers the protons to NAD, forming NADH and restoring the dihydrolipoyllysine group back to lipoyllysine. Cryoelectron microscopy of PDHC from Geobacillus stearothermophilus [PMID 12411477] and ox kidney [PMID 11752427] has revealed that the E2 inner core is surrounded by an outer shell of E1 and E3 components, with the lipoyl domains confined to the annular space between them where they must make successive journeys between the three types of active sites (E1-E3), which are physically far apart [PMID 12795594]. About This Pathway In eukaryotes the mitochondrial glycine cleavage complex (glycine decarboxylase complex) is a loosely-associated multienzyme complex that catalyzes the oxidative cleavage of glycine to carbon dioxide, ammonia, and a methylene group, in a multistep reaction (in [PMID 15791207]). The methylene group, carried by 5,10-methylenetetrahydropteroyl mono-L-glutamate, enters cellular one-carbon metabolism. In mammals, it is the primary pathway for glycine catabolism [PMID 6402507]. The glycine cleavage complex is composed of four different proteins: the P-protein (EC 1.4.4.2, glycine dehydrogenase (aminomethyl-transferring)); the T-protein (EC 2.1.2.10, aminomethyltransferase); the L-protein (EC 1.8.1.4, dihydrolipoyl dehydrogenase); and the H-protein (lipoyl-carrier protein, a non-enzyme that contains a lipoyl group that interacts successively with the three other components of the complex during the enzymatic reactions. The L-protein (also known as the E3 component) also participates in the pyruvate decarboxylation to acetyl CoA, the 2-oxoglutarate decarboxylation to succinyl-CoA, and the 2-oxoisovalerate decarboxylation to isobutanoyl-CoA multienzyme systems. In plants, this complex is known as the glycine decarboxylase complex and functions in photorespiration. Its components from the mitochondria of Pisum sativum (pea) leaf have been extensively studied [PMID 3080433] and reviewed in [PMID 11286922]. In vertebrates, the components of the glycine cleavage complex from Gallus gallus (chicken) have been well studied [PMID 1993704, 1526969, 1993703]. The glycine cleavage complex is also present in bacteria as shown here for the Escherichia coli glycine cleavage system [PMID 11495998]. In addition, components of the glycine cleavage complex have been characterized in archaea including the T-protein from Pyrococcus horikoshii [PMID 15272174] and the L-protein from halophilic archaebacteria [PMID 6426463, 8655478] (although the role of the L-protein in glycine metabolism in halophiles is unclear [PMID 8655478]). In yeast, studies have been done on the regulation of genes encoding components of the glycine cleavage complex [PMID 12702322]. In humans, non-ketotic hyperglycinemia results from deficiency-causing mutations in the genes encoding P-protein, or T-protein. This autosomal recessively inherited disorder results in accumulation of large amounts of glycine in body fluids such as plasma and cerebrospinal fluid, causing severe neurological symptoms [PMID 16450403] and in [PMID 16051266]. Mutations in gene DLD that encodes L-protein can result in lipoamide dehydrogenase deficiency, a disease with multiple physiological symptoms and significant morbidity [PMID 9934985]. Crystal structures of the components of the glycine cleavage complex have been determined from plant, animal, and bacterial sources. References include: P-protein [PMID 15791207], T-protein [PMID 15272174, 16051266], L-protein [PMID 10806386], and H-protein [PMID 10806386]. The reactions of the glycine cleavage complex are reversible, and also provide a route for glycine biosynthesis (see MetaCyc pathway glycine biosynthesis II).
